L-kynurenine degradation in Anoxybacteroides voinovskiense

Class: Amino-acid degradation. Proteins placed by automatic annotation (unreviewed entries).

Sub-pathway: L-alanine and anthranilate from L-kynurenine
Step 1 of 1: kynureninase (EC 3.7.1.3). Genes: kynU (GGR02_000190, A0A840DH95)
  L-kynurenine + H2O = anthranilate + L-alanine + H(+) [RHEA:16813]
  3-hydroxy-L-kynurenine + H2O = 3-hydroxyanthranilate + L-alanine + H(+) [RHEA:25143]
